# Polyketide sugar unit biosynthesis - Thermosphaera aggregans
KEGG pathway tag00523
Organism: Thermosphaera aggregans (Prokaryotes > Archaea > Thermoproteota > Thermosphaera)
Projected from a reference pathway through KEGG orthologs, so not all of it need apply to this organism.
Class: Metabolism > Metabolism of terpenoids and polyketides

dTDP-L-Rha biosynthesis, Glc-1P => dTDP-L-Rha (module M00793, complete in this genome)
Step 1: D-Glucose 1-phosphate => dTDP-glucose. dTTP + D-Glucose 1-phosphate <=> Diphosphate + dTDP-glucose (R02328, EC 2.7.7.24). Catalysed by glucose-1-phosphate thymidylyltransferase: Tagg_0563; UDP-N-acetylglucosamine diphosphorylase / glucose-1-phosphate thymidylyltransferase / UDP-N-acetylgalactosamine diphosphorylase / glucosamine-1-phosphate N-acetyltransferase / galactosamine-1-phosphate N-acetyltransferase: Tagg_1347.
Step 2: dTDP-glucose => dTDP-4-oxo-6-deoxy-D-glucose. dTDP-glucose <=> dTDP-4-oxo-6-deoxy-D-glucose + H2O (R06513, EC 4.2.1.46). Catalysed by dTDP-glucose 4,6-dehydratase: Tagg_0562.
Step 3: dTDP-4-oxo-6-deoxy-D-glucose <=> dTDP-4-dehydro-beta-L-rhamnose (R06514, EC 5.1.3.13). Catalysed by dTDP-4-dehydrorhamnose 3,5-epimerase: Tagg_0560.
Step 4: dTDP-4-dehydro-beta-L-rhamnose => dTDP-L-rhamnose. dTDP-L-rhamnose + NADP+ <=> dTDP-4-dehydro-beta-L-rhamnose + NADPH + H+ (R02777, EC 1.1.1.133). Catalysed by dTDP-4-dehydrorhamnose reductase: Tagg_0561.

Compounds on the reference map, across all species
D-Glucose 1-phosphate; dTDP-4-dehydro-beta-L-rhamnose; dTDP-glucose; dTDP-6-deoxy-beta-L-talose; dTDP-L-rhamnose; dTDP-4-amino-4,6-dideoxy-D-glucose; dTDP-D-glucuronate; dTDP-3,4-dioxo-2,6-dideoxy-D-glucose; dTDP-D-fucose; dTDP-4-dimethylamino-4,6-dideoxy-5-C-methyl-D-allose; dTDP-4-oxo-5-C-methyl-L-rhamnose; dTDP-4-amino-4,6-dideoxy-5-C-methyl-D-allose; dTDP-4-oxo-6-deoxy-D-glucose; dTDP-3-oxo-6-deoxy-D-glucose; dTDP-3-oxo-4,6-dideoxy-D-glucose; dTDP-3-amino-3,4,6-trideoxy-D-glucose; dTDP-D-desosamine; dTDP-6-deoxy-D-allose; dTDP-3-methyl-4-oxo-2,6-dideoxy-L-allose; dTDP-L-mycarose; Maltol; dTDP-L-megosamine; dTDP-L-olivose; dTDP-L-oleandrose; dTDP-4-oxo-2,6-dideoxy-D-glucose; dTDP-3-amino-3,6-dideoxy-D-glucose; dTDP-4-oxo-6-deoxy-D-allose; dTDP-4-oxo-2,6-dideoxy-L-mannose; dTDP-4-oxo-2,6-dideoxy-D-allose; dTDP-D-mycaminose; dTDP-3-amino-2,3,6-trideoxy-4-keto-D-glucose; dTDP-5-dimethyl-L-lyxose; dTDP-3-oxo-2,6-dideoxy-D-glucose; dTDP-2,6-dideoxy-D-kanosamine; dTDP-D-angolosamine; dTDP-4-oxo-2,3,6-trideoxy-D-glucose; dTDP-4-amino-2,3,4,6-tetradeoxy-D-glucose; dTDP-D-forosamine; dTDP-3-methyl-4-oxo-2,6-dideoxy-D-glucose; dTDP-3-amino-3,6-dideoxy-alpha-D-galactopyranose; dTDP-3-dimethylamino-3,6-dideoxy-alpha-D-galactopyranose; dTDP-3-dehydro-6-deoxy-alpha-D-galactopyranose; dTDP-3-acetamido-3,6-dideoxy-alpha-D-galactopyranose; dTDP-alpha-D-fucofuranose; dTDP-3-O-methyl-4-oxo-2,6-dideoxy-L-mannose; dTDP-3-N,N-dimethylamino-2,3,6-trideoxy-4-keto-D-glucose; dTDP-3-N,N-dimethylamino-4-oxo-2,3,6-trideoxy-L-allose; dTDP-4-hydroxyamino-4,6-dideoxy-alpha-D-glucose; dTDP-4-deoxy-4-thio-alpha-D-digitoxose; dTDP-3-O-methyl-beta-L-rhamnose; dTDP-4-oxo-alpha-D-xylose; dTDP-4-oxo-2-deoxy-alpha-D-pentos-2-ene; dTDP-4-oxo-2-deoxy-beta-L-xylose; dTDP-4-amino-2,4-dideoxy-beta-L-xylose; dTDP-4-methylamino-2,4-dideoxy-beta-L-xylose; dTDP-4-ethylamino-3-O-methyl-2,4-dideoxy-L-threo-pentopyranose; dTDP-3-methyl-4-oxo-alpha-D-ribopyranose; dTDP-madurosamine

Modules complete in this genome
* dTDP-L-Rha biosynthesis, Glc-1P => dTDP-L-Rha (M00793)
